A KEGG organism pathway
Organism: Azospirillum humicireducens (Prokaryotes > Bacteria > Alphaproteobacteria > Azospirillum)
The steps and any description are KEGG's general ones. This genome's genes are matched to them by orthology.

[Reaction sequence 1]
1) Acetyl-[acyl-carrier protein] + Malonyl-[acyl-carrier protein] => Acetoacetyl-[acp]. Acetyl-[acyl-carrier protein] + Malonyl-[acyl-carrier protein] <=> Acetoacetyl-[acp] + CO2 + Acyl-carrier protein (R04355, EC 2.3.1.179). Catalysed by 3-oxoacyl-[acyl-carrier-protein] synthase II: fabF (A6A40_07110).
2) Acetoacetyl-[acp] <=> (3R)-3-Hydroxybutanoyl-[acyl-carrier protein]. (3R)-3-Hydroxybutanoyl-[acyl-carrier protein] + NADP+ <=> Acetoacetyl-[acp] + NADPH + H+ (R04533, EC 1.1.1.100). Catalysed by 3-oxoacyl-[acyl-carrier protein] reductase: A6A40_05865, A6A40_07120, A6A40_16975, A6A40_20485, A6A40_25730, A6A40_27320, A6A40_29890, A6A40_30280.
3) (3R)-3-Hydroxybutanoyl-[acyl-carrier protein] <=> But-2-enoyl-[acyl-carrier protein]. (3R)-3-Hydroxybutanoyl-[acyl-carrier protein] <=> But-2-enoyl-[acyl-carrier protein] + H2O (R04428, EC 4.2.1.59). Catalysed by 3-hydroxyacyl-[acyl-carrier-protein] dehydratase: fabZ (A6A40_04575).
4) But-2-enoyl-[acyl-carrier protein] <=> Butyryl-[acp]. Butyryl-[acp] + NAD+ <=> But-2-enoyl-[acyl-carrier protein] + NADH + H+ (R04429, EC 1.3.1.9). Catalysed by enoyl-[acyl-carrier protein] reductase I: A6A40_03460, A6A40_08760; enoyl-[acyl-carrier protein] reductase II: A6A40_11435. Alternatively: Butyryl-[acp] + NADP+ <=> But-2-enoyl-[acyl-carrier protein] + NADPH + H+ (R04430, EC 1.3.1.10). Catalysed by enoyl-[acyl-carrier protein] reductase I: A6A40_03460, A6A40_08760.
5) Butyryl-[acp] + Malonyl-[acyl-carrier protein] => 3-Oxohexanoyl-[acp]. Butyryl-[acp] + Malonyl-[acyl-carrier protein] <=> 3-Oxohexanoyl-[acp] + CO2 + Acyl-carrier protein (R04952, EC 2.3.1.179). Catalysed by 3-oxoacyl-[acyl-carrier-protein] synthase II: fabF.
6) 3-Oxohexanoyl-[acp] <=> (3R)-3-Hydroxyhexanoyl-[acyl-carrier protein]. (3R)-3-Hydroxyhexanoyl-[acyl-carrier protein] + NADP+ <=> 3-Oxohexanoyl-[acp] + NADPH + H+ (R04953, EC 1.1.1.100). Catalysed by 3-oxoacyl-[acyl-carrier protein] reductase: A6A40_05865, A6A40_07120, A6A40_16975, A6A40_20485, A6A40_25730, A6A40_27320, A6A40_29890, A6A40_30280.
7) (3R)-3-Hydroxyhexanoyl-[acyl-carrier protein] <=> trans-Hex-2-enoyl-[acp]. (3R)-3-Hydroxyhexanoyl-[acyl-carrier protein] <=> trans-Hex-2-enoyl-[acp] + H2O (R04954, EC 4.2.1.59). Catalysed by 3-hydroxyacyl-[acyl-carrier-protein] dehydratase: fabZ.
8) trans-Hex-2-enoyl-[acp] <=> Hexanoyl-[acp]. Hexanoyl-[acp] + NAD+ <=> trans-Hex-2-enoyl-[acp] + NADH + H+ (R04955, EC 1.3.1.9). Catalysed by enoyl-[acyl-carrier protein] reductase I: A6A40_03460, A6A40_08760; enoyl-[acyl-carrier protein] reductase II: A6A40_11435. Alternatively: Hexanoyl-[acp] + NADP+ <=> trans-Hex-2-enoyl-[acp] + NADPH + H+ (R04956, EC 1.3.1.10). Catalysed by enoyl-[acyl-carrier protein] reductase I: A6A40_03460, A6A40_08760.
9) Hexanoyl-[acp] + Malonyl-[acyl-carrier protein] => 3-Oxooctanoyl-[acp]. Hexanoyl-[acp] + Malonyl-[acyl-carrier protein] <=> 3-Oxooctanoyl-[acp] + CO2 + Acyl-carrier protein (R04957, EC 2.3.1.179). Catalysed by 3-oxoacyl-[acyl-carrier-protein] synthase II: fabF.
10) 3-Oxooctanoyl-[acp] <=> (3R)-3-Hydroxyoctanoyl-[acyl-carrier protein]. (3R)-3-Hydroxyoctanoyl-[acyl-carrier protein] + NADP+ <=> 3-Oxooctanoyl-[acp] + NADPH + H+ (R04536, EC 1.1.1.100). Catalysed by 3-oxoacyl-[acyl-carrier protein] reductase: A6A40_05865, A6A40_07120, A6A40_16975, A6A40_20485, A6A40_25730, A6A40_27320, A6A40_29890, A6A40_30280.
11) (3R)-3-Hydroxyoctanoyl-[acyl-carrier protein] <=> trans-Oct-2-enoyl-[acp]. (3R)-3-Hydroxyoctanoyl-[acyl-carrier protein] <=> trans-Oct-2-enoyl-[acp] + H2O (R04537, EC 4.2.1.59). Catalysed by 3-hydroxyacyl-[acyl-carrier-protein] dehydratase: fabZ.
12) trans-Oct-2-enoyl-[acp] <=> Octanoyl-[acp]. Octanoyl-[acp] + NAD+ <=> trans-Oct-2-enoyl-[acp] + NADH + H+ (R04958, EC 1.3.1.9). Catalysed by enoyl-[acyl-carrier protein] reductase I: A6A40_03460, A6A40_08760; enoyl-[acyl-carrier protein] reductase II: A6A40_11435. Alternatively: Octanoyl-[acp] + NADP+ <=> trans-Oct-2-enoyl-[acp] + NADPH + H+ (R04959, EC 1.3.1.10). Catalysed by enoyl-[acyl-carrier protein] reductase I: A6A40_03460, A6A40_08760.
13) Octanoyl-[acp] + Malonyl-[acyl-carrier protein] => 3-Oxodecanoyl-[acp]. Octanoyl-[acp] + Malonyl-[acyl-carrier protein] <=> 3-Oxodecanoyl-[acp] + CO2 + Acyl-carrier protein (R04960, EC 2.3.1.179). Catalysed by 3-oxoacyl-[acyl-carrier-protein] synthase II: fabF.
14) 3-Oxodecanoyl-[acp] <=> (3R)-3-Hydroxydecanoyl-[acyl-carrier protein]. (3R)-3-Hydroxydecanoyl-[acyl-carrier protein] + NADP+ <=> 3-Oxodecanoyl-[acp] + NADPH (R04534, EC 1.1.1.100). Catalysed by 3-oxoacyl-[acyl-carrier protein] reductase: A6A40_05865, A6A40_07120, A6A40_16975, A6A40_20485, A6A40_25730, A6A40_27320, A6A40_29890, A6A40_30280.
15) (3R)-3-Hydroxydecanoyl-[acyl-carrier protein] <=> trans-Dec-2-enoyl-[acp]. (3R)-3-Hydroxydecanoyl-[acyl-carrier protein] <=> trans-Dec-2-enoyl-[acp] + H2O (R04535, EC 4.2.1.59). Catalysed by 3-hydroxyacyl-[acyl-carrier-protein] dehydratase: fabZ.
16) trans-Dec-2-enoyl-[acp] <=> Decanoyl-[acp]. Decanoyl-[acp] + NAD+ <=> trans-Dec-2-enoyl-[acp] + NADH + H+ (R04961, EC 1.3.1.9). Catalysed by enoyl-[acyl-carrier protein] reductase I: A6A40_03460, A6A40_08760; enoyl-[acyl-carrier protein] reductase II: A6A40_11435. Alternatively: Decanoyl-[acp] + NADP+ <=> trans-Dec-2-enoyl-[acp] + NADPH + H+ (R04962, EC 1.3.1.10). Catalysed by enoyl-[acyl-carrier protein] reductase I: A6A40_03460, A6A40_08760.
17) Decanoyl-[acp] + Malonyl-[acyl-carrier protein] => 3-Oxododecanoyl-[acp]. Decanoyl-[acp] + Malonyl-[acyl-carrier protein] <=> 3-Oxododecanoyl-[acp] + CO2 + Acyl-carrier protein (R04963, EC 2.3.1.179). Catalysed by 3-oxoacyl-[acyl-carrier-protein] synthase II: fabF.
18) 3-Oxododecanoyl-[acp] <=> (3R)-3-Hydroxydodecanoyl-[acyl-carrier protein]. (3R)-3-Hydroxydodecanoyl-[acyl-carrier protein] + NADP+ <=> 3-Oxododecanoyl-[acp] + NADPH + H+ (R04964, EC 1.1.1.100). Catalysed by 3-oxoacyl-[acyl-carrier protein] reductase: A6A40_05865, A6A40_07120, A6A40_16975, A6A40_20485, A6A40_25730, A6A40_27320, A6A40_29890, A6A40_30280.
19) (3R)-3-Hydroxydodecanoyl-[acyl-carrier protein] <=> trans-Dodec-2-enoyl-[acp]. (3R)-3-Hydroxydodecanoyl-[acyl-carrier protein] <=> trans-Dodec-2-enoyl-[acp] + H2O (R04965, EC 4.2.1.59). Catalysed by 3-hydroxyacyl-[acyl-carrier-protein] dehydratase: fabZ.
20) trans-Dodec-2-enoyl-[acp] <=> Dodecanoyl-[acyl-carrier protein]. Dodecanoyl-[acyl-carrier protein] + NAD+ <=> trans-Dodec-2-enoyl-[acp] + NADH + H+ (R04724, EC 1.3.1.9). Catalysed by enoyl-[acyl-carrier protein] reductase I: A6A40_03460, A6A40_08760; enoyl-[acyl-carrier protein] reductase II: A6A40_11435. Alternatively: Dodecanoyl-[acyl-carrier protein] + NADP+ <=> trans-Dodec-2-enoyl-[acp] + NADPH + H+ (R04725, EC 1.3.1.10). Catalysed by enoyl-[acyl-carrier protein] reductase I: A6A40_03460, A6A40_08760.
21) Dodecanoyl-[acyl-carrier protein] + Malonyl-[acyl-carrier protein] => 3-Oxotetradecanoyl-[acp]. Dodecanoyl-[acyl-carrier protein] + Malonyl-[acyl-carrier protein] <=> 3-Oxotetradecanoyl-[acp] + CO2 + Acyl-carrier protein (R04726, EC 2.3.1.179). Catalysed by 3-oxoacyl-[acyl-carrier-protein] synthase II: fabF.
22) 3-Oxotetradecanoyl-[acp] <=> (3R)-3-Hydroxytetradecanoyl-[acyl-carrier protein]. (3R)-3-Hydroxytetradecanoyl-[acyl-carrier protein] + NADP+ <=> 3-Oxotetradecanoyl-[acp] + NADPH + H+ (R04566, EC 1.1.1.100). Catalysed by 3-oxoacyl-[acyl-carrier protein] reductase: A6A40_05865, A6A40_07120, A6A40_16975, A6A40_20485, A6A40_25730, A6A40_27320, A6A40_29890, A6A40_30280.
23) (3R)-3-Hydroxytetradecanoyl-[acyl-carrier protein] <=> trans-Tetradec-2-enoyl-[acp]. (3R)-3-Hydroxytetradecanoyl-[acyl-carrier protein] <=> trans-Tetradec-2-enoyl-[acp] + H2O (R04568, EC 4.2.1.59). Catalysed by 3-hydroxyacyl-[acyl-carrier-protein] dehydratase: fabZ.
24) trans-Tetradec-2-enoyl-[acp] <=> Tetradecanoyl-[acp]. Tetradecanoyl-[acp] + NAD+ <=> trans-Tetradec-2-enoyl-[acp] + NADH + H+ (R04966, EC 1.3.1.9). Catalysed by enoyl-[acyl-carrier protein] reductase I: A6A40_03460, A6A40_08760; enoyl-[acyl-carrier protein] reductase II: A6A40_11435. Alternatively: Tetradecanoyl-[acp] + NADP+ <=> trans-Tetradec-2-enoyl-[acp] + NADPH + H+ (R04967, EC 1.3.1.10). Catalysed by enoyl-[acyl-carrier protein] reductase I: A6A40_03460, A6A40_08760.
25) Tetradecanoyl-[acp] + Malonyl-[acyl-carrier protein] => 3-Oxohexadecanoyl-[acp]. Tetradecanoyl-[acp] + Malonyl-[acyl-carrier protein] <=> 3-Oxohexadecanoyl-[acp] + CO2 + Acyl-carrier protein (R04968, EC 2.3.1.179). Catalysed by 3-oxoacyl-[acyl-carrier-protein] synthase II: fabF.
26) 3-Oxohexadecanoyl-[acp] <=> (3R)-3-Hydroxypalmitoyl-[acyl-carrier protein]. (3R)-3-Hydroxypalmitoyl-[acyl-carrier protein] + NADP+ <=> 3-Oxohexadecanoyl-[acp] + NADPH + H+ (R04543, EC 1.1.1.100). Catalysed by 3-oxoacyl-[acyl-carrier protein] reductase: A6A40_05865, A6A40_07120, A6A40_16975, A6A40_20485, A6A40_25730, A6A40_27320, A6A40_29890, A6A40_30280.
27) (3R)-3-Hydroxypalmitoyl-[acyl-carrier protein] <=> trans-Hexadec-2-enoyl-[acp]. (3R)-3-Hydroxypalmitoyl-[acyl-carrier protein] <=> trans-Hexadec-2-enoyl-[acp] + H2O (R04544, EC 4.2.1.59). Catalysed by 3-hydroxyacyl-[acyl-carrier-protein] dehydratase: fabZ.
28) trans-Hexadec-2-enoyl-[acp] <=> Hexadecanoyl-[acp]. Hexadecanoyl-[acp] + NAD+ <=> trans-Hexadec-2-enoyl-[acp] + NADH + H+ (R04969, EC 1.3.1.9). Catalysed by enoyl-[acyl-carrier protein] reductase I: A6A40_03460, A6A40_08760; enoyl-[acyl-carrier protein] reductase II: A6A40_11435. Alternatively: Hexadecanoyl-[acp] + NADP+ <=> trans-Hexadec-2-enoyl-[acp] + NADPH + H+ (R04970, EC 1.3.1.10). Catalysed by enoyl-[acyl-carrier protein] reductase I: A6A40_03460, A6A40_08760.

[Reaction sequence 2 (genes listed for only part of it)]
1) Acetyl-CoA <=> Malonyl-CoA. ATP + Acetyl-CoA + HCO3- <=> ADP + Orthophosphate + Malonyl-CoA (R00742, EC 6.4.1.2). Catalysed by acetyl-CoA carboxylase, biotin carboxylase subunit: accC (A6A40_04085), A6A40_22925; acetyl-CoA carboxylase carboxyl transferase subunit alpha: A6A40_10485; acetyl-CoA carboxylase carboxyl transferase subunit beta: A6A40_11710; acetyl-CoA carboxylase biotin carboxyl carrier protein: accB (A6A40_04080), A6A40_22930.
2) Malonyl-CoA => Malonyl-[acyl-carrier protein]. Malonyl-CoA + Acyl-carrier protein <=> CoA + Malonyl-[acyl-carrier protein] (R01626, EC 2.3.1.39). Catalysed by [acyl-carrier-protein] S-malonyltransferase: fabD (A6A40_07125).
3) From the substrate of step 1: Acetyl-CoA => Acetyl-[acyl-carrier protein]. Reaction R01624. No gene is listed for this step.
4) Acetyl-[acyl-carrier protein] + Malonyl-[acyl-carrier protein] => Acetoacetyl-[acp]. Reaction R04355 (fabF), as in step 1 of reaction sequence 1.
* Alternative to steps 3-4: Acetyl-CoA + Malonyl-[acyl-carrier protein] => Acetoacetyl-[acp]. Acetyl-CoA + Malonyl-[acyl-carrier protein] <=> Acetoacetyl-[acp] + CoA + CO2 (R10707, EC 2.3.1.180). Catalysed by 3-oxoacyl-[acyl-carrier-protein] synthase III: A6A40_03645, A6A40_20480, A6A40_23920.

[Further reactions]
* Hexadecanoic acid => Palmitoyl-CoA. ATP + Hexadecanoic acid + CoA <=> AMP + Palmitoyl-CoA + Diphosphate (R01280, EC 6.2.1.3). Catalysed by long-chain-fatty-acid---CoA ligase: A6A40_01210, A6A40_06825, A6A40_22095.
* Acyl-[acyl-carrier protein] + Malonyl-[acyl-carrier protein] => 3-Oxoacyl-[acyl-carrier protein]. Acyl-[acyl-carrier protein] + Malonyl-[acyl-carrier protein] <=> 3-Oxoacyl-[acyl-carrier protein] + CO2 + Acyl-carrier protein (R02768, EC 2.3.1.179). Catalysed by 3-oxoacyl-[acyl-carrier-protein] synthase II: fabF.
* 3-Oxoacyl-[acyl-carrier protein] <=> (3R)-3-Hydroxyacyl-[acyl-carrier protein]. (3R)-3-Hydroxyacyl-[acyl-carrier protein] + NADP+ <=> 3-Oxoacyl-[acyl-carrier protein] + NADPH + H+ (R02767, EC 1.1.1.100). Catalysed by 3-oxoacyl-[acyl-carrier protein] reductase: A6A40_05865, A6A40_07120, A6A40_16975, A6A40_20485, A6A40_25730, A6A40_27320, A6A40_29890, A6A40_30280.
* (3R)-3-Hydroxyacyl-[acyl-carrier protein] <=> trans-2,3-Dehydroacyl-[acyl-carrier protein]. (3R)-3-Hydroxyacyl-[acyl-carrier protein] <=> trans-2,3-Dehydroacyl-[acyl-carrier protein] + H2O (R10208, EC 4.2.1.59). Catalysed by 3-hydroxyacyl-[acyl-carrier-protein] dehydratase: fabZ.
* trans-2,3-Dehydroacyl-[acyl-carrier protein] <=> Acyl-[acyl-carrier protein]. Acyl-[acyl-carrier protein] + NAD+ <=> trans-2,3-Dehydroacyl-[acyl-carrier protein] + NADH + H+ (R01403, EC 1.3.1.9). Catalysed by enoyl-[acyl-carrier protein] reductase I: A6A40_03460, A6A40_08760; enoyl-[acyl-carrier protein] reductase II: A6A40_11435.
* trans-2,3-Dehydroacyl-[acyl-carrier protein] <=> Acyl-[acyl-carrier protein]. Acyl-[acyl-carrier protein] + NADP+ <=> trans-2,3-Dehydroacyl-[acyl-carrier protein] + NADPH + H+ (R01404, EC 1.3.1.10). Catalysed by enoyl-[acyl-carrier protein] reductase I: A6A40_03460, A6A40_08760.
* Hexadecanoyl-[acp] + Malonyl-[acyl-carrier protein] => 3-Oxostearoyl-[acp]. Hexadecanoyl-[acp] + Malonyl-[acyl-carrier protein] <=> 3-Oxostearoyl-[acp] + Acyl-carrier protein + CO2 (R07762, EC 2.3.1.179). Catalysed by 3-oxoacyl-[acyl-carrier-protein] synthase II: fabF.
* 3-Oxostearoyl-[acp] <=> (3R)-3-Hydroxyoctadecanoyl-[acyl-carrier protein]. 3-Oxostearoyl-[acp] + NADPH + H+ <=> (3R)-3-Hydroxyoctadecanoyl-[acyl-carrier protein] + NADP+ (R07763, EC 1.1.1.100). Catalysed by 3-oxoacyl-[acyl-carrier protein] reductase: A6A40_05865, A6A40_07120, A6A40_16975, A6A40_20485, A6A40_25730, A6A40_27320, A6A40_29890, A6A40_30280.
* (3R)-3-Hydroxyoctadecanoyl-[acyl-carrier protein] <=> (2E)-Octadecenoyl-[acp]. (3R)-3-Hydroxyoctadecanoyl-[acyl-carrier protein] <=> (2E)-Octadecenoyl-[acp] + H2O (R07764, EC 2.3.1.-, 4.2.1.-). Catalysed by 3-hydroxyacyl-[acyl-carrier-protein] dehydratase: fabZ.
* (2E)-Octadecenoyl-[acp] <=> Octadecanoyl-[acyl-carrier protein]. (2E)-Octadecenoyl-[acp] + NADH + H+ <=> Octadecanoyl-[acyl-carrier protein] + NAD+ (R07765, EC 1.3.1.9). Catalysed by enoyl-[acyl-carrier protein] reductase I: A6A40_03460, A6A40_08760; enoyl-[acyl-carrier protein] reductase II: A6A40_11435.
* Long-chain fatty acid => Long-chain acyl-CoA. ATP + Long-chain fatty acid + CoA <=> AMP + Diphosphate + Long-chain acyl-CoA (R00390, EC 6.2.1.3). Catalysed by long-chain-fatty-acid---CoA ligase: A6A40_01210, A6A40_06825, A6A40_22095.

[Other genes on the map]
* A6A40_07115: acyl carrier protein [K02078]
* A6A40_20505: hypothetical protein [K02078]

[Compounds on the reference map, across all species]
Acetyl-CoA; Malonyl-CoA; Palmitoyl-CoA; Acyl-[acyl-carrier protein]; Acyl-carrier protein; Hexadecanoic acid; Malonate; Long-chain fatty acid; 3-Oxoacyl-[acyl-carrier protein]; trans-2,3-Dehydroacyl-[acyl-carrier protein]; (9Z)-Octadecenoic acid; Oleoyl-[acyl-carrier protein]; Malonyl-[acyl-carrier protein]; (3R)-3-Hydroxyacyl-[acyl-carrier protein]; Octadecanoic acid; Decanoic acid; Dodecanoic acid; Long-chain acyl-CoA; Acetyl-[acyl-carrier protein]; Octadecanoyl-[acyl-carrier protein]; cis-Dec-3-enoyl-[acp]; But-2-enoyl-[acyl-carrier protein]; (3R)-3-Hydroxybutanoyl-[acyl-carrier protein]; (3R)-3-Hydroxydecanoyl-[acyl-carrier protein]; (3R)-3-Hydroxyoctanoyl-[acyl-carrier protein]; (3R)-3-Hydroxypalmitoyl-[acyl-carrier protein]; (3R)-3-Hydroxytetradecanoyl-[acyl-carrier protein]; Dodecanoyl-[acyl-carrier protein]; Acetoacetyl-[acp]; Butyryl-[acp]; 3-Oxohexanoyl-[acp]; (3R)-3-Hydroxyhexanoyl-[acyl-carrier protein]; trans-Hex-2-enoyl-[acp]; Hexanoyl-[acp]; 3-Oxooctanoyl-[acp]; trans-Oct-2-enoyl-[acp]; Octanoyl-[acp]; 3-Oxodecanoyl-[acp]; trans-Dec-2-enoyl-[acp]; Decanoyl-[acp]; 3-Oxododecanoyl-[acp]; (3R)-3-Hydroxydodecanoyl-[acyl-carrier protein]; trans-Dodec-2-enoyl-[acp]; 3-Oxotetradecanoyl-[acp]; trans-Tetradec-2-enoyl-[acp]; Tetradecanoyl-[acp]; 3-Oxohexadecanoyl-[acp]; trans-Hexadec-2-enoyl-[acp]; Hexadecanoyl-[acp]; Octanoic acid; Tetradecanoic acid; (9Z)-Hexadecenoic acid; 3-Oxostearoyl-[acp]; (3R)-3-Hydroxyoctadecanoyl-[acyl-carrier protein]; (2E)-Octadecenoyl-[acp]; Hexadecenoyl-[acyl-carrier protein]; Long-chain acyl-[acyl-carrier protein]; n-7 Unsaturated acyl-[acyl-carrier protein]

The pathway described above: Fatty acid biosynthesis - Azospirillum humicireducens
KEGG pathway ahu00061
Class: Metabolism > Lipid metabolism

[Modules complete in this genome]
* beta-Oxidation, acyl-CoA synthesis (M00086)
* Fatty acid biosynthesis, initiation (M00082)
* Fatty acid biosynthesis, elongation (M00083)

[Related pathways]
* Citrate cycle (TCA cycle); Fatty acid degradation; Mycolic acid biosynthesis; beta-Alanine metabolism; Glycerolipid metabolism; Glycerophospholipid metabolism; Pyruvate metabolism; Lipoic acid metabolism
